A KEGG organism pathway
Organism: Dyadobacter pollutisoli (Prokaryotes > Bacteria > Bacteroidota > Dyadobacter)
Derived from the reference map by orthology, which does not show that the pathway is active here.

## Reaction sequence 1
1) 5-Phospho-alpha-D-ribose 1-diphosphate <=> 1-(5-Phospho-D-ribosyl)-ATP. 1-(5-Phospho-D-ribosyl)-ATP + Diphosphate <=> ATP + 5-Phospho-alpha-D-ribose 1-diphosphate (R01071, EC 2.4.2.17). Catalysed by ATP phosphoribosyltransferase: hisG (ON006_10410).
2) 1-(5-Phospho-D-ribosyl)-ATP => Phosphoribosyl-AMP. 1-(5-Phospho-D-ribosyl)-ATP + H2O <=> Phosphoribosyl-AMP + Diphosphate (R04035, EC 3.6.1.31). Catalysed by phosphoribosyl-AMP cyclohydrolase / phosphoribosyl-ATP pyrophosphohydrolase: hisIE (ON006_27910).
3) Phosphoribosyl-AMP => 5-(5-Phospho-D-ribosylaminoformimino)-1-(5-phosphoribosyl)-imidazole-4-carboxamide. Phosphoribosyl-AMP + H2O <=> 5-(5-Phospho-D-ribosylaminoformimino)-1-(5-phosphoribosyl)-imidazole-4-carboxamide (R04037, EC 3.5.4.19). Catalysed by phosphoribosyl-AMP cyclohydrolase / phosphoribosyl-ATP pyrophosphohydrolase: hisIE.
4) 5-(5-Phospho-D-ribosylaminoformimino)-1-(5-phosphoribosyl)-imidazole-4-carboxamide <=> N-(5'-Phospho-D-1'-ribulosylformimino)-5-amino-1-(5''-phospho-D-ribosyl)-4-imidazolecarboxamide (R04640, EC 5.3.1.16). Catalysed by phosphoribosylformimino-5-aminoimidazole carboxamide ribotide isomerase: hisA (ON006_27900).
5) N-(5'-Phospho-D-1'-ribulosylformimino)-5-amino-1-(5''-phospho-D-ribosyl)-4-imidazolecarboxamide => D-erythro-1-(Imidazol-4-yl)glycerol 3-phosphate. N-(5'-Phospho-D-1'-ribulosylformimino)-5-amino-1-(5''-phospho-D-ribosyl)-4-imidazolecarboxamide + L-Glutamine <=> D-erythro-1-(Imidazol-4-yl)glycerol 3-phosphate + 1-(5'-Phosphoribosyl)-5-amino-4-imidazolecarboxamide + L-Glutamate (R04558, EC 4.3.2.10). Catalysed by imidazole glycerol-phosphate synthase subunit HisF: hisF (ON006_27905); imidazole glycerol-phosphate synthase subunit HisH: hisH (ON006_27895).
6) D-erythro-1-(Imidazol-4-yl)glycerol 3-phosphate => 3-(Imidazol-4-yl)-2-oxopropyl phosphate. D-erythro-1-(Imidazol-4-yl)glycerol 3-phosphate <=> 3-(Imidazol-4-yl)-2-oxopropyl phosphate + H2O (R03457, EC 4.2.1.19). Catalysed by imidazoleglycerol-phosphate dehydratase / histidinol-phosphatase: hisB (ON006_30815).
7) 3-(Imidazol-4-yl)-2-oxopropyl phosphate <=> L-Histidinol phosphate. L-Histidinol phosphate + 2-Oxoglutarate <=> 3-(Imidazol-4-yl)-2-oxopropyl phosphate + L-Glutamate (R03243, EC 2.6.1.9). Catalysed by histidinol-phosphate aminotransferase: ON006_07560, hisC (ON006_10390), ON006_17430.
8) L-Histidinol phosphate => L-Histidinol. L-Histidinol phosphate + H2O <=> L-Histidinol + Orthophosphate (R03013, EC 3.1.3.15). Catalysed by imidazoleglycerol-phosphate dehydratase / histidinol-phosphatase: hisB.
9) L-Histidinol => L-Histidinal. L-Histidinol + NAD+ <=> L-Histidinal + NADH + H+ (R03012, EC 1.1.1.23). Catalysed by histidinol dehydrogenase: hisD (ON006_10405).
10) L-Histidinal => L-Histidine. L-Histidinal + H2O + NAD+ <=> L-Histidine + NADH + H+ (R01163, EC 1.1.1.23). Catalysed by histidinol dehydrogenase: hisD.

## Further reactions
L-Histidine => Hercynine. L-Histidine + 3 S-Adenosyl-L-methionine + H+ <=> Hercynine + 3 S-Adenosyl-L-homocysteine (R01169, EC 2.1.1.44). Catalysed by L-histidine Nalpha-methyltransferase: ON006_11165.
Imidazole-4-acetaldehyde => Imidazole-4-acetate. Imidazole-4-acetaldehyde + NAD+ + H2O <=> Imidazole-4-acetate + NADH + H+ (R04065, EC 1.2.1.3). Catalysed by aldehyde dehydrogenase (NAD+): ON006_15040.

Name of this pathway: Histidine metabolism - Dyadobacter pollutisoli
KEGG pathway dpf00340
Class: Metabolism > Amino acid metabolism

## Modules complete in this genome
Histidine biosynthesis, PRPP => histidine (M00026)
